indole-3-acetate biosynthesis I

Organism: Musa acuminata
Source: BananaCyc enzyme list, placed on PMN pathways by enzyme name (computationally predicted pathway/genome database)

Reaction steps:
1. L-tryptophan + pyruvate <=> L-alanine + (indol-3-yl)pyruvate (EC 2.6.1.99; RXN-10139)
   no enzyme is linked to this step in the database
2. (indol-3-yl)pyruvate + NADPH + dioxygen + H+ => (indol-3-yl)acetate + CO2 + NADP+ + H2O (EC 1.14.13.168; RXNDQC-2)
   enzyme: indole-3-pyruvate monooxygenase, encoded by MA10_G22000, MA05_G22980, MA11_G02210, MA11_G07380, MA11_G10240, MA11_G19670, MA06_G19040, MA01_G18250, MA03_G10620, MA03_G10630, MA03_G13760, MA01_G23120, MA02_G06230, MA04_G02990, MA04_G03580, MA08_G00160, MA04_G14010, MA02_G21790, MA04_G14830, MA08_G12600, MA04_G23140, MA04_G25090, MA03_G08720, MA04_G31610, MA09_G05350, MA09_G16390, MA05_G06620

Genes (27): MA10_G22000, MA05_G22980, MA11_G02210, MA11_G07380, MA11_G10240, MA11_G19670, MA06_G19040, MA01_G18250, MA03_G10620, MA03_G10630, MA03_G13760, MA01_G23120, MA02_G06230, MA04_G02990, MA04_G03580, MA08_G00160, MA04_G14010, MA02_G21790, MA04_G14830, MA08_G12600, MA04_G23140, MA04_G25090, MA03_G08720, MA04_G31610, MA09_G05350, MA09_G16390, MA05_G06620

Identifier: PWYDQC-4
Synonyms: auxin biosynthesis; IPA auxin biosynthesis; IAA biosynthesis I; indole-3-acetic acid biosynthesis I
Pathway class: Auxin Biosynthesis
Evidence in the reference record: computational

Summary (from the reference record of this pathway):
The phytohormone family of auxins regulates many plant biological processes including cell division, elongation, differentiation, root initiation, tropic responses, flowering, fruit ripening, and senescence [PMID 15749753]. Indole-3-acetic acid (IAA) is the most abundant natural plant auxin. This is the main tryptophan-dependent pathway for auxin biosynthesis in Arabidopsis thaliana and most likely other plants as well [PMID 22025724, 22155950]. Prior to the work of [PMID 22025724], each of the 2 reactions in this pathway were believed to participate in separate tryptophan-dependent pathways for auxin synthesis, one involving indole-3-pyruvate (IPA) and one involving a tryptamine intermediate (see indole-3-acetate biosynthesis II for a diagram that integrates the various pathway that have been suggested for IAA biosynthesis). However, it has now been shown that both enzymes participate in a simple pathway that generates indole-3-acetate from L-tryptophan in two steps [PMID 22025724]. Studies of Arabidopsis mutants indicate that indole acetaldehyde, previously considered an intermediate in the conversion of IPA to IAA, is not formed [PMID 22025724]. The pathway has been confirmed in several ways, including expression of the Arabidopsis YUC2 protein in E coli [PMID 22025724]. Mutations in the orthologous maize genes spi1 and vt2 greatly reduce auxin levels and have severe phenotypes, indicating that this pathway is important in maize as well [PMID 18799737, 21335375]. Double spi1/vt2 mutants have the same reduction in auxin levels as the vt2 single mutant, supporting the conclusion that these genes function in the same pathway [PMID 21335375].
